Thiamine biosynthesis in Parvularcula bermudensis HTCC2503

Genome GCF_000152825.2 (Alphaproteobacteria); 6 of 11 orthologous groups present.

- ThiC, 4-amino-2-methyl-5-hydroxymethylpyrimidine (HMP) synthase ThiC (COG0422; EC 4.1.99.17): PB2503_RS06515 (WP_013300444.1, 635 aa)
  5-amino-1-(5-phospho-beta-D-ribosyl)imidazole + S-adenosyl-L-methionine = 4-amino-2-methyl-5-(phosphooxymethyl)pyrimidine + CO + 5'-deoxyadenosine + formate + L-methionine + 3 H(+)
- ThiD, Hydroxymethylpyrimidine/phosphomethylpyrimidine kinase (COG0351; EC 2.7.1.49;EC 2.7.4.7): PB2503_RS07825 (WP_013300698.1, 270 aa)
  4-amino-5-hydroxymethyl-2-methylpyrimidine + ATP = 4-amino-2-methyl-5-(phosphooxymethyl)pyrimidine + ADP + H(+); 4-amino-2-methyl-5-(phosphooxymethyl)pyrimidine + ATP = 4-amino-2-methyl-5-(diphosphooxymethyl)pyrimidine + ADP
- ThiS, Sulfur carrier protein ThiS (COG2104): PB2503_RS09220 (WP_013300980.1, 74 aa)
- ThiE, Thiamine monophosphate synthase (COG0352; EC 2.5.1.3): PB2503_RS02255 (WP_013299595.1, 213 aa), PB2503_RS13795 (WP_013299995.1, 219 aa)
  (1) 2-[(2R,5Z)-2-carboxy-4-methylthiazol-5(2H)-ylidene]ethyl phosphate + 4-amino-2-methyl-5-(diphosphooxymethyl)pyrimidine + 2 H(+) = thiamine phosphate + CO2 + diphosphate. (2) 2-(2-carboxy-4-methylthiazol-5-yl)ethyl phosphate + 4-amino-2-methyl-5-(diphosphooxymethyl)pyrimidine + 2 H(+) = thiamine phosphate + CO2 + diphosphate. (3) 4-methyl-5-(2-phosphooxyethyl)-thiazole + 4-amino-2-methyl-5-(diphosphooxymethyl)pyrimidine + H(+) = thiamine phosphate + diphosphate
- ThiG, Thiazole synthase ThiGH, ThiG subunit (COG2022; EC 2.8.1.10): PB2503_RS09225 (WP_013300981.1, 259 aa)
  [ThiS sulfur-carrier protein]-C-terminal-Gly-aminoethanethioate + 2-iminoacetate + 1-deoxy-D-xylulose 5-phosphate = [ThiS sulfur-carrier protein]-C-terminal Gly-Gly + 2-[(2R,5Z)-2-carboxy-4-methylthiazol-5(2H)-ylidene]ethyl phosphate + 2 H2O + H(+)
- ThiL, Thiamine monophosphate kinase (COG0611; EC 2.7.4.16): PB2503_RS06670 (WP_013300474.1, 320 aa)
  thiamine phosphate + ATP = thiamine diphosphate + ADP
Not found in this genome: ThiI (COG0301), ThiH (COG1060), ThiM (COG2145), ThiN (COG1564), ThiR (COG1992)
